Protein biosynthesis > translation initiation > mRNA loading > mRNA poly-A-tail binding factor (PABP)
Carpinus fangiana, MapMan bin assignment (PLAZA 5.0)

Identifier: 17.4.2.5
Parent bin: Protein biosynthesis > translation initiation > mRNA loading

Genes assigned to this bin (4):
Cfa004043, Cfa004548, Cfa018064, Cfa018263
